L-tyrosine biosynthesis in Pseudolactococcus hodotermopsidis

Class: Amino-acid biosynthesis. Proteins placed by automatic annotation (unreviewed entries).

Sub-pathway: (4-hydroxyphenyl)pyruvate from prephenate (NAD(+) route)
Step 1 of 1: prephenate dehydrogenase (EC 1.3.1.12). Genes: Hs30E_04410 (A0A6A0B8Y6)
  prephenate + NAD(+) = 3-(4-hydroxyphenyl)pyruvate + CO2 + NADH [RHEA:13869]
